EMBL GEMs Salsuginibacillus kocurii DSM 18087: Reactions with no subsystem
Organism: Salsuginibacillus kocurii DSM 18087
23 reactions and 17 genes.

1. Alcohol dehydrogenase (propanol), EC 1.1.1.202
   Nicotinamide adenine dinucleotide + 1-Propanol <-> H+ + Nicotinamide adenine dinucleotide - reduced + Propanal  (cytosol)
   Genes: WP_018922676.1 or WP_083910794.1

2. Cysteine transaminase irreversible, EC 2.6.1.3
   L-Glutamate + Mercaptopyruvate -> 2-Oxoglutarate + L-Cysteine  (cytosol)

3. Cysteine lyase (nadph)
   L-Cysteine + H+ + Nicotinamide adenine dinucleotide phosphate - reduced -> L-Alanine + Hydrogen sulfide + Nicotinamide adenine dinucleotide phosphate  (cytosol)
   Genes: WP_018923281.1

4. Biomass reaction
   0.000215957 10-Formyltetrahydrofolate + 0.497466 L-Alanine + 0.000215957 S-Adenosyl-L-methionine + 0.286451 L-Arginine + 0.233442 L-Asparagine + 0.233442 L-Aspartate + 52.4155 ATP + 0.00504062 Calcium + 0.00504062 Chloride + 0.000557809 Coenzyme A + 9.68419e-05 Co2+ + 0.129292 CTP + 0.000686609 Cu2+ + 0.0886878 L-Cysteine + 0.0253397 DATP + 0.0261638 DCTP + 0.0261638 DGTP + 0.0253397 DTTP + 0.000215957 Flavin adenine dinucleotide oxidized + 0.00650293 Fe2+ + 0.00756142 Fe3+ + 0.254849 L-Glutamine + 0.254849 L-Glutamate + 0.59329 Glycine + 0.208303 GTP + 47.0666 H2O + 0.0917461 L-Histidine + 0.281354 L-Isoleucine + 0.189029 Potassium + 0.436303 L-Leucine + 0.332324 L-Lysine + 0.148832 L-Methionine + 0.00840103 Magnesium + 0.000215957 5,10-Methylenetetrahydrofolate + 0.000669178 Mn2+ + 9.68419e-05 Menaquinol 8 + 0.00177318 Nicotinamide adenine dinucleotide + 0.000432883 Nicotinamide adenine dinucleotide phosphate + 0.179414 L-Phenylalanine + 0.214074 L-Proline + 0.000215957 Pyridoxal 5'-phosphate + 0.000215957 Riboflavin + 0.208977 L-Serine + 0.004201 Sulfate + 0.000215957 5,6,7,8-Tetrahydrofolate + 0.000215957 Thiamine diphosphate + 0.245675 L-Threonine + 0.0550478 L-Tryptophan + 0.133541 L-Tyrosine + 0.0968419 Undecaprenyl-diphospho-N-acetylmuramoyl-(N-acetylglucosamine)-L-ala-D-glu-meso-2,6-diaminopimeloyl-D-ala-D-ala + 0.139553 UTP + 0.409798 L-Valine + 0.000330231 Zinc -> 52.2462 ADP + 52.2462 H+ + 52.242 Phosphate + 0.749462 Diphosphate  (cytosol)

5. SCYSSL
   2 Reduced glutathione + S-Sulfo-L-cysteine <-> L-Cysteine + Oxidized glutathione + H+ + Sulfite  (cytosol)

6. O succinylhomoserine lyase  L cysteine
   L-Cysteine + O-Succinyl-L-homoserine -> H+ + Succinate + L Cystathionine  (cytosol)
   Genes: WP_018922210.1

7. Cystathionine g lyase
   H2O + L Cystathionine -> 2-Oxobutanoate + L-Cysteine + Ammonium  (cytosol)
   Genes: WP_018924912.1

8. 3 hydroxyacyl CoA dehydratase  3 hydroxydodecanoyl CoA
   (S)-3-Hydroxydodecanoyl-CoA <-> H2O + Trans Dodec 2 enoyl CoA  (cytosol)
   Genes: WP_018921667.1 or WP_018924234.1

9. 3 hydroxyacyl CoA dehydrogenase  acetoacetyl CoA
   Acetoacetyl-CoA + H+ + Nicotinamide adenine dinucleotide - reduced <-> Nicotinamide adenine dinucleotide + S 3 Hydroxybutyryl CoA  (cytosol)
   Genes: WP_018921881.1 or WP_018923204.1

10. 3 hydroxyacyl CoA dehydratase  3 hydroxybutanoyl CoA
   S 3 Hydroxybutyryl CoA <-> Crotonoyl-CoA + H2O  (cytosol)
   Genes: WP_018921667.1 or WP_018924234.1

11. 2-hydroxyhepta-2,4-diene-1,7-dioate isomerase
   2-Hydroxyhepta-2-4-dienedioate <-> 2-Oxohept-3-ene-1,7-dioate  (cytosol)

12. IMP cyclohydrolase, EC 3.5.4.10
   5-Formamido-1-(5-phospho-D-ribosyl)imidazole-4-carboxamide -> H2O + IMP  (cytosol)
   Genes: WP_018923595.1

13. 3-ketoacyl-CoA thiolase, EC 2.3.1.9
   3-Oxohexanoyl-CoA + Coenzyme A -> Acetyl-CoA + Butanoyl-CoA  (cytosol)
   Genes: WP_018924069.1

14. Hydroxymethylglutaryl CoA synthase (ir), EC 2.3.3.10
   Acetoacetyl-CoA + Acetyl-CoA + H2O -> Coenzyme A + H+ + Hydroxymethylglutaryl CoA  (cytosol)

15. 3-ketoacyl-CoA thiolase, EC 2.3.1.9
   3-Oxooctanoyl-CoA + Coenzyme A -> Acetyl-CoA + Hexanoyl-CoA (n-C6:0CoA)  (cytosol)
   Genes: WP_018924069.1

16. 3-ketoacyl-CoA thiolase, EC 2.3.1.9
   3-Oxodecanoyl-CoA + Coenzyme A -> Acetyl-CoA + Octanoyl-CoA (n-C8:0CoA)  (cytosol)
   Genes: WP_018924069.1

17. 3-ketoacyl-CoA thiolase, EC 2.3.1.9
   3-Oxododecanoyl-CoA + Coenzyme A -> Acetyl-CoA + Decanoyl-CoA (n-C10:0CoA)  (cytosol)
   Genes: WP_018924069.1

18. 3-ketoacyl-CoA thiolase, EC 2.3.1.9
   3-Oxotetradecanoyl-CoA + Coenzyme A -> Acetyl-CoA + Dodecanoyl-CoA (n-C12:0CoA)  (cytosol)
   Genes: WP_018924069.1

19. 3-ketoacyl-CoA thiolase, EC 2.3.1.9
   3-Oxohexadecanoyl-CoA + Coenzyme A -> Acetyl-CoA + Tetradecanoyl-CoA (n-C14:0CoA)  (cytosol)
   Genes: WP_018924069.1

20. Methylmalonate semialdehyde dehydrogenase
   Coenzyme A + Nicotinamide adenine dinucleotide + 2R 2 Methyl 3 oxopropanoate -> CO2 + Nicotinamide adenine dinucleotide - reduced + Propanoyl-CoA  (cytosol)
   Genes: WP_018923945.1

21. NADH oxidase, EC 1.6.3.3
   H+ + Nicotinamide adenine dinucleotide - reduced + O2 -> Hydrogen peroxide + Nicotinamide adenine dinucleotide  (cytosol)
   Genes: WP_018923052.1 and WP_018923056.1

22. Phosphoglycerate kinase
   3-Phospho-D-glyceroyl phosphate + ADP <-> 3-Phospho-D-glycerate + ATP  (cytosol)
   Genes: WP_018921911.1

23. Phosphoglycerate mutase, EC 5.4.2.12
   3-Phospho-D-glycerate <-> D-Glycerate 2-phosphate  (cytosol)
   Genes: WP_018921909.1 or WP_018923383.1